Path2Models BMID000000141889: genome-scale metabolic model of Leishmania braziliensis MHOM/BR/75/M2904
Generated automatically from KEGG and MetaCyc with the SuBliMinaL Toolbox for the Path2Models project (PMID 24180668). The file also holds 774 placeholder transport steps without genes, one for each metabolite, which are not listed.

The model has 676 reactions, 1490 metabolites and 402 genes. Metabolites by compartment: intracellular 729, extracellular 728, biomass 33.
The model assigns no subsystems; reactions are grouped by the KEGG pathway of their KEGG reaction, so a group may be only a fragment of its pathway. Arrows are two-way because the pipeline did not curate directions.

Subsystems (reactions, genes):
- Purine metabolism: 52, 65
- Glycolysis / Gluconeogenesis: 35, 37
- Fatty acid biosynthesis: 35, 15
- Pyrimidine metabolism: 35, 45
- Valine, leucine and isoleucine degradation: 33, 28
- Arginine and proline metabolism: 32, 19
- Fatty acid degradation: 31, 14
- Fatty acid elongation: 29, 13
- Cysteine and methionine metabolism: 29, 24
- Pyruvate metabolism: 26, 34
- Citrate cycle (TCA cycle): 25, 30
- Amino sugar and nucleotide sugar metabolism: 23, 21
- Aminoacyl-tRNA biosynthesis: 23, 26
- Carbon fixation pathways in prokaryotes: 22, 39
- Alanine, aspartate and glutamate metabolism: 22, 16
- Glycerophospholipid metabolism: 22, 17
- Glutathione metabolism: 21, 18
- Pentose phosphate pathway: 19, 20
- Carbon fixation in photosynthetic organisms: 18, 24
- Reactions with no subsystem: 17, 22
- Steroid biosynthesis: 17, 9
- One carbon pool by folate: 16, 9
- Glycine, serine and threonine metabolism: 15, 18
- Methane metabolism: 14, 27
- Fructose and mannose metabolism: 14, 11
- Inositol phosphate metabolism: 14, 13
- N-Glycan biosynthesis: 14, 15
- Glyoxylate and dicarboxylate metabolism: 13, 18
- Galactose metabolism: 12, 10
- Propanoate metabolism: 12, 14
- Tryptophan metabolism: 12, 8
- Folate biosynthesis: 12, 4
- Butanoate metabolism: 11, 13
- Terpenoid backbone biosynthesis: 11, 11
- Biosynthesis of unsaturated fatty acids: 9, 14
- Ubiquinone and other terpenoid-quinone biosynthesis: 9, 6
- Pantothenate and CoA biosynthesis: 9, 6
- Starch and sucrose metabolism: 8, 8
- Tyrosine metabolism: 8, 6
- Phenylalanine, tyrosine and tryptophan biosynthesis: 8, 4
- Various types of N-glycan biosynthesis: 8, 9
- Glycerolipid metabolism: 8, 7
- Porphyrin and chlorophyll metabolism: 8, 6
- Valine, leucine and isoleucine biosynthesis: 7, 1
- beta-Alanine metabolism: 7, 6
- Phenylalanine metabolism: 7, 6
- Ether lipid metabolism: 7, 4
- Vitamin B6 metabolism: 7, 2
- Nicotinate and nicotinamide metabolism: 7, 4
- Lysine degradation: 6, 7
- Selenocompound metabolism: 6, 8
- Biotin metabolism: 6, 3
- Ascorbate and aldarate metabolism: 5, 3
- Nitrogen metabolism: 5, 3
- Streptomycin biosynthesis: 5, 6
- Sphingolipid metabolism: 5, 5
- Isoquinoline alkaloid biosynthesis: 4, 4
- Glycosylphosphatidylinositol(GPI)-anchor biosynthesis: 4, 7
- Lipoic acid metabolism: 4, 2
- Steroid hormone biosynthesis: 4, 1
- Pentose and glucuronate interconversions: 3, 4
- Cyanoamino acid metabolism: 3, 6
- D-Glutamine and D-glutamate metabolism: 3, 3
- Lysine biosynthesis: 3, 2
- Glucosinolate biosynthesis: 3, 1
- Arachidonic acid metabolism: 3, 2
- alpha-Linolenic acid metabolism: 3, 1
- Riboflavin metabolism: 3, 2
- Sesquiterpenoid and triterpenoid biosynthesis: 3, 2
- Chloroalkane and chloroalkene degradation: 3, 1
- Geraniol degradation: 3, 2
- Benzoate degradation: 2, 2
- Taurine and hypotaurine metabolism: 2, 3
- Tropane, piperidine and pyridine alkaloid biosynthesis: 2, 3
- Phosphonate and phosphinate metabolism: 2, 2
- Caprolactam degradation: 2, 2
- Aminobenzoate degradation: 1, 1
- Novobiocin biosynthesis: 1, 3
- Sulfur metabolism: 1, 1
- Synthesis and degradation of ketone bodies: 1, 1
- Betalain biosynthesis: 1, 1
- Butirosin and neomycin biosynthesis: 1, 2
- Tetracycline biosynthesis: 1, 1
- Aflatoxin biosynthesis: 1, 1
- Polyketide sugar unit biosynthesis: 1, 1
- Biosynthesis of vancomycin group antibiotics: 1, 1
- Zeatin biosynthesis: 1, 1
- Carotenoid biosynthesis: 1, 1
- Biosynthesis of ansamycins: 1, 1
- Limonene and pinene degradation: 1, 1

Biomass reaction BIOMASS_REACTION: glycine + L-tyrosine zwitterion + L-aspartate(1-) + L-lysinium(1+) + L-threonine zwitterion + L-isoleucine zwitterion + L-leucine zwitterion + L-valine zwitterion + L-argininium(1+) + L-asparagine zwitterion + glutamate(1-) + L-glutamine zwitterion + L-proline + L-histidine zwitterion + L-alanine zwitterion + L-serine + L-cysteine zwitterion + L-methionine zwitterion + L-phenylalanine + L-tryptophan zwitterion + AMP + GMP(3-) + CMP + UMP(2-) + dAMP + dGMP(2-) + dCMP(2-) + dTMP + glycogen + ATP => ADP + phosphate + biomass